A KEGG organism pathway
Organism: Puma concolor (puma) (Eukaryotes > Animals > Mammals > Carnivora)
Genes are placed on KEGG's reference pathway by orthology. The organism may not use every step.

Interactions and regulation (reference wiring, genes placed by orthology)
- MC2R binds MRAP.
- AGT activates AGTR1.
- AGTR1 activates 112868673 [GNAQ].
- 112868673 [GNAQ] activates PLCB3 group (PLCB3, PLCB2, PLCB4, PLCB1).
- 112868673 [GNAQ] indirectly inhibits KCNK2.
- PLCB3 group activates D-myo-Inositol 1,4,5-trisphosphate.
- D-myo-Inositol 1,4,5-trisphosphate activates ITPR1/ITPR2/ITPR3.
- KCNK2 indirectly activates CACNA1G/CACNA1I.
- MC2R activates GNAS/112869430 [GNAS].
- GNAS/112869430 [GNAS] activates ADCY1 group (ADCY1, ADCY2, ADCY3, ADCY4, ADCY5, ADCY6, ADCY7, ADCY8, ADCY9).
- ADCY1 group activates 3',5'-Cyclic AMP.
- 3',5'-Cyclic AMP activates PRKACA/PRKACB.
- PRKACA/PRKACB inhibits KCNK2.
- PRKACA/PRKACB activates NR5A1, NR4A1, SP1, PBX1 and CREB1 group (CREB1, ATF2, ATF4, CREB3L4, CREB3L3, CREB3L1, CREB3L2, CREB3, CREB5, ATF6B).
- NR5A1 induces expression of 112859405 [CYP11B1], CYP17A1, STAR and NCEH1.
- CREB1 group induces expression of STAR, 112859405 [CYP11B1], CYP17A1 and NCEH1.
- PBX1 induces expression of 112859405 [CYP11B1], CYP17A1, STAR and NCEH1.
- SP1 induces expression of 112859405 [CYP11B1], CYP17A1, STAR and NCEH1.
- NR4A1 induces expression of 112859405 [CYP11B1], CYP17A1, STAR and NCEH1.
- NR0B1 inhibits NR5A1.
- Calcium cation inhibits KCNK2.

Genes
- 112872261: 3beta-hydroxy-Delta5-steroid dehydrogenase / steroid Delta-isomerase [K00070; EC 1.1.1.145, 5.3.3.1]
- 112859405: steroid 11beta-monooxygenase [K00497; EC 1.14.15.4]
- CYP11A1 (112856210): cholesterol monooxygenase (side-chain-cleaving) [K00498; EC 1.14.15.6]
- CYP17A1 (112854651): steroid 17alpha-monooxygenase / 17alpha-hydroxyprogesterone deacetylase [K00512; EC 1.14.14.19, 1.14.14.32]
- CYP21A2 (112853724): steroid 21-monooxygenase [K00513; EC 1.14.14.16]
- AGTR1 (112849615): type-1 angiotensin II receptor [K04166]
- MC2R (112868357): adrenocorticotropic hormone receptor [K04200]
- PRKACA (112852313): cAMP-dependent protein kinase catalytic subunit alpha [K04345; EC 2.7.11.11]
- PRKACB (112871920): cAMP-dependent protein kinase catalytic subunit beta isoform X1 [K04345; EC 2.7.11.11]
- ATF4 (112863930): cyclic AMP-dependent transcription factor ATF-4 [K04374]
- ATF2 (112848765): cyclic AMP-dependent transcription factor ATF-2 isoform X1 [K04450]
- NR4A1 (112867470): nuclear receptor subfamily 4 group A member 1 [K04465]
- GNAS (112869078): guanine nucleotide-binding protein G(s) subunit alpha-like [K04632]
- 112869430: neuroendocrine secretory protein 55 [K04632]
- 112868673: guanine nucleotide-binding protein G(q) subunit alpha isoform X1 [K04634]
- SP1 (112867279): transcription factor Sp1 isoform X1 [K04684]
- CACNA1C (112867221): voltage-dependent L-type calcium channel subunit alpha-1C [K04850]
- CACNA1D (112852481): voltage-dependent L-type calcium channel subunit alpha-1D [K04851]
- CACNA1F (112871144): voltage-dependent L-type calcium channel subunit alpha-1F isoform X1 [K04853]
- CACNA1G (112852574): LOW QUALITY PROTEIN: voltage-dependent T-type calcium channel subunit alpha-1G [K04854]
- CACNA1I (112863441): LOW QUALITY PROTEIN: voltage-dependent T-type calcium channel subunit alpha-1I [K04856]
- CACNA1S (112857700): LOW QUALITY PROTEIN: voltage-dependent L-type calcium channel subunit alpha-1S [K04857]
- KCNA4 (112865032): potassium voltage-gated channel Shaker-related subfamily A member 4 [K04877]
- KCNK2 (112857752): potassium channel subfamily K member 2 [K04913]
- KCNK3 (112864101): potassium channel subfamily K member 3 [K04914]
- ITPR1 (112858201): inositol 1,4,5-trisphosphate receptor type 1 isoform X1 [K04958]
- ITPR2 (112867360): inositol 1,4,5-trisphosphate receptor type 2 [K04959]
- ITPR3 (112862849): inositol 1,4,5-trisphosphate receptor type 3 [K04960]
- PLCB3 (112851908): LOW QUALITY PROTEIN: 1-phosphatidylinositol 4,5-bisphosphate phosphodiesterase beta-3 [K05858; EC 3.1.4.11]
- PLCB2 (112855622): 1-phosphatidylinositol 4,5-bisphosphate phosphodiesterase beta-2 [K05858; EC 3.1.4.11]
- PLCB4 (112869362): 1-phosphatidylinositol 4,5-bisphosphate phosphodiesterase beta-4 [K05858; EC 3.1.4.11]
- PLCB1 (112869587): 1-phosphatidylinositol 4,5-bisphosphate phosphodiesterase beta-1 [K05858; EC 3.1.4.11]
- CREB1 (112848555): cyclic AMP-responsive element-binding protein 1 isoform X1 [K05870]
- ADCY1 (112859788): adenylate cyclase type 1 [K08041; EC 4.6.1.1]
- ADCY2 (112860207): adenylate cyclase type 2 [K08042; EC 4.6.1.1]
- ADCY3 (112864041): adenylate cyclase type 3 isoform X1 [K08043; EC 4.6.1.1]
- ADCY4 (112855238): adenylate cyclase type 4 [K08044; EC 4.6.1.1]
- ADCY5 (112849881): adenylate cyclase type 5 [K08045; EC 4.6.1.1]
- ADCY6 (112867731): adenylate cyclase type 6 [K08046; EC 4.6.1.1]
- ADCY7 (112857348): adenylate cyclase type 7 [K08047; EC 4.6.1.1]
- ADCY8 (112859389): adenylate cyclase type 8 [K08048; EC 4.6.1.1]
- ADCY9 (112853291): adenylate cyclase type 9 [K08049; EC 4.6.1.1]
- NR5A1 (112850401): steroidogenic factor 1 [K08560]
- NR0B1 (112871550): nuclear receptor subfamily 0 group B member 1 [K08562]
- CREB5 (112866756): cyclic AMP-responsive element-binding protein 5 [K09047]
- CREB3L4 (112851773): cyclic AMP-responsive element-binding protein 3-like protein 4 isoform X1 [K09048]
- CREB3L3 (112852536): cyclic AMP-responsive element-binding protein 3-like protein 3 isoform X1 [K09048]
- CREB3L1 (112865439): cyclic AMP-responsive element-binding protein 3-like protein 1 [K09048]
- CREB3L2 (112866754): cyclic AMP-responsive element-binding protein 3-like protein 2 [K09048]
- CREB3 (112871786): LOW QUALITY PROTEIN: cyclic AMP-responsive element-binding protein 3 [K09048]
- ATF6B (112853637): cyclic AMP-dependent transcription factor ATF-6 beta isoform X1 [K09049]
- PBX1 (112864767): pre-B-cell leukemia transcription factor 1 [K09355]
- AGT (112851576): LOW QUALITY PROTEIN: angiotensinogen [K09821]
- LDLR (112852277): low-density lipoprotein receptor [K12473]
- SCARB1 (112870145): scavenger receptor class B member 1 [K13885]
- NCEH1 (112850235): neutral cholesterol ester hydrolase 1 [K14349; EC 3.1.1.-]
- ORAI1 (112870113): calcium release-activated calcium channel protein 1 [K16056]
- STAR (112858921): steroidogenic acute regulatory protein, mitochondrial [K16931]
- PDE8A (112856477): high affinity cAMP-specific and IBMX-insensitive 3',5'-cyclic phosphodiesterase 8A isoform X1 [K18437; EC 3.1.4.53]
- PDE8B (112861466): high affinity cAMP-specific and IBMX-insensitive 3',5'-cyclic phosphodiesterase 8B isoform X1 [K18437; EC 3.1.4.53]
- MRAP (112849608): melanocortin-2 receptor accessory protein [K22398]

Name of this pathway: Cortisol synthesis and secretion - Puma concolor (puma)
KEGG pathway pcoo04927
Class: Organismal Systems > Endocrine system
